A KEGG organism pathway
Organism: Alkalihalobacillus phoenicis (Prokaryotes > Bacteria > Bacilli > Alkalihalobacillus)
The steps and any description are KEGG's general ones. This genome's genes are matched to them by orthology.
Only part of this genome's gene assignments is listed here.

Interactions and regulation (reference wiring, genes placed by orthology):
* D-Glucose/D-Glucoside is linked to ptsG (relation type not given).
* ptsG is linked to D-Glucose 6-phosphate (relation type not given).

Genes:
* ptsG (AA0017_16835): glucose PTS system EIICBA or EIICB component [K20118; EC 2.7.1.199]

The pathway described above: Phosphotransferase system (PTS) - Alkalihalobacillus phoenicis
KEGG pathway aphe02060
Class: Environmental Information Processing > Membrane transport

The phosphoenolpyruvate (PEP)-dependent phosphotransferase system (PTS) is a major mechanism used by bacteria for uptake of carbohydrates, particularly hexoses, hexitols, and disaccharides, where the source of energy is from PEP. The PTS consists of two general components, enzyme I (EI) and histidine phosphocarrier protein (HPr), and of membrane-bound sugar specific permeases (enzymes II). Each enzyme II (EII) complex consists of one or two hydrophobic integral membrane domains (domains C and D) and two hydrophilic domains (domains A and B). EII complexes may exist as distinct proteins or as a single multidomain protein. The PTS catalyzes the uptake of carbohydrates and their conversion into their respective phosphoesters during transport. There are four successive phosphoryl transfers in the PTS. Initial autophosphorylation of EI, using PEP as a substrate, is followed by transfer of the phosphoryl group from EI to HPr. EIIA catalyzes the self-phosphoryl transfer from HPr after which the phosphoryl group is transferred to histidine or cysteine residues of EIIB. The sugar is transported through the membrane-bound EIIC and is phosphorylated by the appropriate sugar-specific EIIB.
